Protein ubiquitination in Armillaria ostoyae

Class: Protein modification. Proteins placed by automatic annotation (unreviewed entries).

Other members. Genes: ARMOST_00478 (A0A284QL73), ARMOST_00548 (A0A284QLE7), ARMOST_00759 (A0A284QM24), ARMOST_00935 (A0A284QMH4), ARMOST_03504 (A0A284QUR2), ARMOST_03913 (A0A284QVV6), ARMOST_05495 (A0A284R0E8), ARMOST_07727 (A0A284R6K6), ARMOST_08095 (A0A284R7L6), ARMOST_09368 (A0A284RBA4), ARMOST_10980 (A0A284RFW1), ARMOST_11104 (A0A284RG78), ARMOST_13744 (A0A284RNP4), ARMOST_15015 (A0A284RS73)
